Organism: Ricinus communis
Source: PlantRegMap
Method: promoter scan with the factor's binding motif, no further support

Genes with the motif in their promoter (1890):
32496.t000002, 37131.t000001, 27478.t000004, 30388.t000002, 28889.t000002, 50636.t000001, 55556.t000001, 30847.t000001, 29132.t000001, 54962.t000001, 28331.t000005, 31643.t000001, 35107.t000002, 34387.t000003, 33454.t000002, 33651.t000001, 35558.t000001, 31339.t000002, 31890.t000001, 27556.t000001, 28334.t000002, 53869.t000002, 27823.t000003, 30723.t000002, 30354.t000001,
30440.t000003, 53229.t000001, 29929.t000197, 28756.t000004, 35878.t000003, 28944.t000004, 28633.t000002, 52898.t000002, 29411.t000003, 28466.t000002, 30138.t000158, 30174.t000305, 30733.t000001, 27659.t000003, 30076.t000243, 28913.t000001, 29100.t000005, 30131.t000238, 34235.t000001, 27434.t000001, 34880.t000001, 27883.t000003, 34446.t000001, 35371.t000002, 27527.t000001,
35039.t000001, 28201.t000001, 27374.t000001, 36942.t000001, 32234.t000002, 34763.t000001, 35793.t000001, 29354.t000001, 28756.t000003, 29780.t000028, 30659.t000001, 31028.t000001, 33907.t000001, 28943.t000001, 29706.t000022, 60465.t000001, 54165.t000002, 27409.t000001, 27674.t000002, 47935.t000002, 32049.t000001, 41538.t000001, 30848.t000001, 30055.t000008, 33296.t000002,
33312.t000002, 32999.t000001, 27490.t000003, 30487.t000003, 27973.t000004, 40142.t000003, 28543.t000011, 33420.t000001, 31560.t000002, 28537.t000001, 38140.t000002, 33309.t000003, 35358.t000001, 31187.t000003, 27810.t000014, 33580.t000001, 28201.t000002, 32780.t000001, 28072.t000004, 29807.t000019, 29096.t000001, 47221.t000001, 47019.t000002, 29647.t000078, 28920.t000003,
28943.t000003, 60170.t000001, 30055.t000086, 56615.t000001, 33018.t000001, 30589.t000002, 43325.t000002, 35351.t000001, 30065.t000016, 29933.t000025, 38781.t000001, 31475.t000002, 30073.t000038, 34419.t000002, 31968.t000001, 47581.t000001, 37553.t000001, 29764.t000023, 41347.t000001, 31655.t000001, 29404.t000001, 29836.t000036, 41782.t000001, 32713.t000001, 39284.t000001,
29568.t000017, 29629.t000063, 27530.t000002, 28065.t000001, 33511.t000001, 36806.t000001, 31923.t000001, 29196.t000003, 29940.t000006, 31143.t000001, 30487.t000001, 58615.t000002, 29196.t000002, 31077.t000002, 29154.t000009, 28662.t000002, 30146.t000112, 27672.t000001, 31985.t000001, 32506.t000001, 27924.t000001, 55661.t000002, 33231.t000002, 30147.t000695, 52913.t000001,
27689.t000005, 53897.t000002, 55693.t000002, 30689.t000001, 46781.t000001, 30174.t000097, 27915.t000004, 42431.t000001, 52266.t000001, 35751.t000002, 29022.t000001, 30236.t000001, 29745.t000020, 30200.t000011, 27571.t000004, 40709.t000001, 31086.t000001, 52611.t000001, 30421.t000001, 34734.t000003, 35954.t000001, 30032.t000007, 34387.t000002, 31967.t000002, 53094.t000001,
57447.t000001, 32463.t000003, 28946.t000001, 30392.t000002, 57355.t000001, 29176.t000005, 29317.t000003, 56747.t000002, 33451.t000001, 30429.t000001, 27914.t000011, 34205.t000001, 39047.t000001, 30174.t000170, 30929.t000001, 41973.t000002, 30634.t000002, 30712.t000002, 50675.t000002, 31294.t000001, 32566.t000001, 30027.t000005, 29100.t000008, 30938.t000001, 32294.t000001,
31641.t000001, 33761.t000002, 29907.t000004, 47401.t000001, 32526.t000003, 30461.t000001, 42337.t000001, 30853.t000001, 50975.t000002, 35859.t000001, 27571.t000002, 30169.t000340, 28368.t000002, 29777.t000010, 32151.t000001, 28753.t000003, 34620.t000001, 32630.t000001, 42051.t000001, 42051.t000002, 28596.t000001, 27880.t000004, 43392.t000002, 44413.t000001, 33220.t000001,
41870.t000001, 27472.t000005, 31136.t000003, 57069.t000001, 30128.t000196, 33259.t000001, 29017.t000001, 33863.t000001, 58857.t000001, 36009.t000001, 30174.t000390, 33704.t000001, 33530.t000001, 29633.t000036, 32209.t000002, 51603.t000001, 32269.t000001, 53212.t000001, 34357.t000002, 50130.t000002, 29126.t000002, 50997.t000002, 33064.t000001, 51543.t000001, 33823.t000001,
27409.t000002, 36246.t000001, 30071.t000014, 52043.t000001, 29983.t000077, 33412.t000001, 33656.t000001, 42075.t000001, 58580.t000002, 29411.t000002, 30549.t000001, 32665.t000002, 29908.t000005, 28043.t000002, 28498.t000004, 29877.t000009, 30394.t000002, 33087.t000001, 29908.t000195, 35681.t000002, 35909.t000001, 50823.t000001, 28003.t000004, 27608.t000001, 30174.t000171,
48636.t000001, 37482.t000002, 29908.t000059, 33804.t000002, 29638.t000016, 27880.t000003, 37799.t000002, 31379.t000002, 32343.t000001, 34900.t000001, 29889.t000073, 32281.t000001, 55721.t000002, 29119.t000002, 32496.t000003, 34153.t000001, 30734.t000001, 31073.t000001, 54665.t000001, 30027.t000035, 33645.t000001, 32414.t000002, 32740.t000001, 29795.t000002, 31181.t000002,
29905.t000021, 35899.t000002, 35291.t000001, 27704.t000007, 56884.t000001, 27628.t000002, 51960.t000002, 30190.t000250, 29844.t000071, 32244.t000004, 43718.t000001, 32463.t000001, 30128.t000326, 34832.t000001, 34979.t000001, 27472.t000022, 48663.t000002, 31563.t000001, 53553.t000001, 34092.t000001, 29350.t000003, 27883.t000005, 35088.t000002, 31778.t000002, 28323.t000002,
33521.t000002, 34605.t000002, 30131.t000154, 31099.t000001, 31345.t000001, 43080.t000001, 29018.t000001, 60437.t000001, 28858.t000002, 29929.t000286, 30147.t000731, 28810.t000001, 29119.t000004, 42682.t000001, 47847.t000001, 27672.t000002, 34416.t000001, 56893.t000002, 34340.t000002, 32966.t000001, 28545.t000001, 56393.t000002, 30561.t000003, 30148.t000009, 29631.t000049,
28166.t000005, 43183.t000002, 53691.t000001, 55478.t000001, 30076.t000094, 27732.t000001, 58868.t000001, 29825.t000018, 30376.t000001, 30169.t000174, 51687.t000001, 29126.t000003, 32871.t000001, 44638.t000001, 30520.t000002, 31270.t000002, 27580.t000001, 48361.t000002, 29736.t000083, 33907.t000002, 29756.t000033, 59403.t000001, 29666.t000004, 30138.t000007, 30190.t000525,
30128.t000181, 51266.t000001, 44773.t000001, 30694.t000001, 28913.t000002, 28998.t000002, 29729.t000106, 27923.t000004, 49412.t000001, 53726.t000001, 32870.t000001, 52611.t000002, 28532.t000002, 35852.t000001, 27645.t000001, 30347.t000002, 29263.t000004, 27859.t000003, 28941.t000001, 30597.t000001, 44613.t000001, 29827.t000132, 55189.t000001, 31576.t000001, 35826.t000002,
28301.t000001, 27530.t000001, 56166.t000001, 50227.t000001, 28768.t000004, 37768.t000002, 30076.t000181, 29729.t000030, 59245.t000001, 33875.t000001, 27391.t000002, 30190.t000060, 35507.t000002, 27444.t000004, 46037.t000001, 40362.t000001, 29129.t000002, 31726.t000001, 34947.t000001, 56958.t000001, 29104.t000001, 35938.t000001, 35939.t000002, 33593.t000001, 27462.t000002,
58860.t000001, 33960.t000003, 54272.t000002, 48072.t000001, 28740.t000001, 29647.t000117, 29443.t000006, 58465.t000001, 33036.t000001, 31034.t000001, 31508.t000002, 45030.t000001, 30724.t000002, 32353.t000003, 36002.t000002, 33878.t000001, 36055.t000001, 47913.t000001, 27812.t000003, 28514.t000001, 58916.t000001, 54425.t000002, 29888.t000018, 34763.t000002, 36227.t000001,
29250.t000004, 30607.t000002, 28082.t000005, 29912.t000310, 33001.t000001, 55978.t000002, 57280.t000001, 30075.t000051, 30152.t000013, 35543.t000001, 28455.t000016, 31230.t000001, 30976.t000002, 27839.t000002, 33625.t000002, 51529.t000001, 29912.t000258, 33161.t000002, 32353.t000002, 34898.t000001, 32107.t000002, 28756.t000001, 35782.t000001, 40185.t000002, 54814.t000001,
51620.t000002, 28577.t000003, 60294.t000003, 30170.t000183, 30838.t000002, 30190.t000028, 37443.t000001, 47013.t000001, 30174.t000123, 31398.t000001, 27585.t000004, 40411.t000001, 30174.t000245, 29732.t000011, 30903.t000002, 30304.t000001, 32670.t000002, 34330.t000002, 29964.t000004, 30929.t000002, 57322.t000001, 34608.t000001, 32833.t000001, 31163.t000001, 36053.t000001,
35928.t000001, 34439.t000001, 46950.t000001, 29221.t000001, 31202.t000003, 30190.t000214, 31867.t000001, 30169.t000226, 34132.t000002, 29908.t000327, 30174.t000319, 30183.t000040, 51722.t000001, 33450.t000001, 29374.t000002, 43877.t000001, 30652.t000001, 29912.t000198, 31009.t000002, 27452.t000001, 29029.t000005, 30525.t000001, 28565.t000009, 30773.t000001, 30111.t000007,
46758.t000001, 34092.t000002, 29031.t000002, 31171.t000001, 28961.t000003, 30170.t000268, 33210.t000002, 32146.t000002, 48125.t000001, 50720.t000002, 31058.t000001, 58886.t000002, 29100.t000006, 30169.t000002, 27586.t000002, 29917.t000048, 31773.t000001, 33451.t000002, 44295.t000001, 45878.t000001, 30667.t000001, 29747.t000036, 35036.t000001, 27712.t000001, 31464.t000002,
42064.t000002, 32603.t000001, 42033.t000002, 35013.t000002, 35870.t000002, 34488.t000001, 31924.t000001, 33034.t000001, 27464.t000001, 28065.t000006, 44638.t000003, 27394.t000008, 27675.t000003, 48128.t000001, 36075.t000001, 30131.t000124, 31301.t000001, 29844.t000194, 31459.t000001, 32885.t000003, 41420.t000001, 34377.t000001, 31083.t000003, 30634.t000003, 38404.t000002,
28166.t000051, 27518.t000002, 32074.t000002, 53432.t000001, 50720.t000001, 35912.t000002, 37475.t000001, 35272.t000001, 52116.t000001, 42337.t000002, 49490.t000002, 29792.t000005, 28941.t000002, 30452.t000001, 33823.t000002, 55831.t000001, 29991.t000026, 30147.t000376, 35484.t000001, 34632.t000001, 34359.t000001, 29848.t000208, 47882.t000002, 36827.t000001, 28675.t000001,
32887.t000001, 28200.t000006, 28949.t000002, 29625.t000005, 29724.t000002, 27431.t000003, 29889.t000161, 55046.t000001, 29751.t000124, 28678.t000002, 40233.t000002, 44932.t000001, 30054.t000027, 44673.t000001, 60567.t000001, 30068.t000068, 29071.t000002, 46385.t000003, 59552.t000001, 33391.t000001, 45361.t000001, 33330.t000001, 31708.t000002, 29908.t000264, 40922.t000001,
34469.t000001, 27640.t000002, 55721.t000001, 29636.t000008, 29804.t000089, 54332.t000002, 32291.t000002, 34155.t000002, 30319.t000001, 43451.t000001, 32227.t000001, 30190.t000039, 35412.t000001, 29742.t000014, 51433.t000003, 29676.t000074, 32568.t000001, 29056.t000002, 27983.t000006, 48625.t000001, 30776.t000002, 28320.t000054, 29773.t000005, 29096.t000002, 44650.t000002,
29983.t000180, 35620.t000002, 30301.t000002, 30178.t000016, 36096.t000001, 33569.t000001, 38001.t000001, 29630.t000033, 52677.t000002, 27504.t000023, 29641.t000022, 30957.t000001, 27472.t000015, 46608.t000002, 27571.t000003, 30146.t000036, 34739.t000001, 29785.t000027, 28403.t000001, 27654.t000001, 30327.t000001, 30129.t000025, 29264.t000001, 34894.t000001, 32769.t000001,
32823.t000001, 44852.t000002, 28658.t000001, 29933.t000026, 34699.t000002, 29842.t000008, 30040.t000008, 27374.t000002, 35002.t000002, 31025.t000001, 46607.t000002, 33674.t000001, 29908.t000288, 30347.t000001, 33698.t000001, 60473.t000003, 27490.t000001, 59831.t000001, 39500.t000001, 29805.t000055, 29761.t000004, 44515.t000001, 47913.t000002, 31561.t000002, 30935.t000002,
56038.t000001, 29056.t000004, 32465.t000001, 28962.t000007, 31112.t000001, 28082.t000001, 31773.t000002, 29221.t000003, 33569.t000002, 30955.t000001, 45140.t000001, 28320.t000055, 30359.t000002, 52940.t000001, 49355.t000001, 44776.t000001, 28565.t000014, 28992.t000001, 57381.t000001, 35328.t000001, 30147.t000653, 29569.t000005, 29100.t000003, 56615.t000002, 34122.t000001,
27575.t000001, 44240.t000001, 35565.t000001, 51482.t000001, 27518.t000006, 31388.t000001, 47717.t000001, 35395.t000001, 30830.t000001, 32749.t000001, 29801.t000024, 27813.t000003, 39578.t000002, 32656.t000001, 58113.t000001, 30128.t000176, 37478.t000001, 29751.t000007, 32171.t000001, 49854.t000003, 43447.t000002, 44001.t000001, 50011.t000001, 31127.t000001, 34120.t000001,
28368.t000001, 29794.t000103, 30169.t000258, 34675.t000001, 34577.t000002, 35316.t000001, 32102.t000001, 32859.t000003, 30779.t000002, 33463.t000001, 30147.t000659, 30833.t000001, 33832.t000001, 33507.t000001, 34356.t000001, 27880.t000002, 35939.t000001, 43495.t000001, 47630.t000001, 44546.t000002, 33987.t000001, 39941.t000001, 27394.t000004, 34984.t000001, 28550.t000002,
27688.t000003, 53815.t000001, 29818.t000014, 29848.t000163, 30388.t000001, 35645.t000002, 34023.t000001, 36668.t000001, 30570.t000001, 51198.t000002, 27579.t000003, 33473.t000002, 30575.t000001, 30040.t000002, 43409.t000001, 46385.t000001, 29119.t000003, 34522.t000003, 28767.t000001, 32164.t000002, 33875.t000003, 35149.t000001, 35274.t000001, 58886.t000003, 57796.t000001,
29398.t000001, 29660.t000023, 29841.t000151, 35738.t000001, 29822.t000018, 30068.t000019, 39635.t000001, 31152.t000001, 29317.t000001, 45776.t000001, 30170.t000347, 28768.t000002, 35969.t000001, 30005.t000027, 34970.t000001, 33591.t000001, 28110.t000001, 30190.t000251, 31136.t000002, 27472.t000003, 55412.t000001, 51468.t000001, 48215.t000002, 34404.t000001, 30597.t000003,
36924.t000001, 58886.t000001, 29591.t000009, 31167.t000002, 31478.t000003, 44638.t000002, 28346.t000001, 29762.t000027, 31345.t000002, 42364.t000001, 31185.t000001, 46263.t000001, 30656.t000002, 38205.t000001, 33333.t000001, 41226.t000002, 35753.t000001, 29900.t000058, 28961.t000002, 36028.t000002, 54921.t000001, 29029.t000003, 60473.t000002, 27530.t000005, 32810.t000002,
52898.t000001, 30544.t000001, 29724.t000035, 32742.t000002, 36096.t000002, 27472.t000018, 36421.t000001, 35088.t000001, 37151.t000003, 51713.t000001, 29819.t000002, 32301.t000001, 30174.t000103, 32102.t000002, 30128.t000500, 29950.t000017, 56652.t000001, 28756.t000002, 50514.t000002, 35203.t000001, 31475.t000001, 32997.t000002, 33064.t000002, 30190.t000295, 52958.t000001,
28901.t000005, 35400.t000002, 35625.t000001, 35944.t000002, 30170.t000427, 41777.t000002, 33429.t000003, 59362.t000002, 29848.t000216, 35396.t000001, 35973.t000001, 29657.t000002, 31464.t000001, 27689.t000004, 29333.t000032, 29661.t000051, 36128.t000001, 35286.t000002, 32244.t000003, 30863.t000002, 27654.t000003, 30073.t000073, 29942.t000028, 35848.t000001, 27847.t000003,
48817.t000002, 28226.t000049, 56848.t000001, 30128.t000011, 29100.t000002, 34270.t000002, 32740.t000002, 32775.t000002, 27924.t000002, 32576.t000001, 27440.t000001, 28094.t000003, 58888.t000001, 28953.t000001, 31778.t000001, 29095.t000001, 28961.t000001, 38850.t000001, 30998.t000002, 29087.t000002, 29718.t000005, 30147.t000031, 50853.t000001, 56170.t000001, 33826.t000001,
36458.t000001, 54962.t000002, 30143.t000026, 59722.t000001, 27384.t000003, 28909.t000003, 30128.t000267, 52297.t000001, 47432.t000001, 28657.t000004, 31627.t000002, 35102.t000001, 48030.t000001, 31286.t000001, 44932.t000002, 40455.t000001, 30147.t000490, 32151.t000002, 29844.t000100, 30925.t000002, 37640.t000001, 29598.t000012, 35482.t000001, 27810.t000029, 33742.t000003,
29739.t000153, 30138.t000113, 35869.t000001, 59315.t000001, 33875.t000002, 27464.t000003, 27823.t000001, 33255.t000001, 30190.t000517, 52584.t000001, 48123.t000001, 31641.t000002, 51871.t000001, 35261.t000002, 32159.t000002, 46215.t000002, 35464.t000001, 30645.t000001, 28740.t000002, 30675.t000001, 27595.t000002, 29933.t000024, 30966.t000002, 33655.t000002, 34238.t000002,
36989.t000001, 51171.t000001, 29921.t000001, 29351.t000002, 32085.t000001, 29801.t000177, 49539.t000001, 32507.t000001, 35861.t000001, 31127.t000002, 30236.t000002, 30607.t000001, 39578.t000001, 29596.t000037, 31608.t000001, 57066.t000001, 31349.t000001, 37784.t000001, 33432.t000001, 27567.t000002, 28003.t000005, 41973.t000001, 32354.t000001, 45439.t000001, 30704.t000001,
34403.t000001, 48204.t000001, 31160.t000001, 34756.t000001, 27629.t000002, 32706.t000001, 29709.t000019, 55040.t000001, 31329.t000001, 30357.t000001, 30128.t000463, 52471.t000002, 30336.t000001, 28152.t000027, 32230.t000001, 59848.t000001, 40871.t000001, 35992.t000001, 35450.t000001, 46385.t000002, 29385.t000002, 30912.t000002, 28842.t000015, 44295.t000002, 29398.t000002,
29050.t000003, 40360.t000003, 28623.t000017, 31412.t000002, 54956.t000001, 28373.t000003, 30274.t000001, 40360.t000002, 31192.t000002, 33388.t000001, 33372.t000001, 28577.t000001, 32710.t000001, 33261.t000001, 30753.t000001, 30076.t000001, 28959.t000001, 43638.t000001, 47040.t000002, 35005.t000001, 30076.t000230, 29586.t000026, 30265.t000002, 28287.t000001, 30190.t000003,
37325.t000001, 31618.t000002, 28901.t000003, 31587.t000001, 47455.t000002, 54071.t000001, 30055.t000095, 59896.t000001, 54281.t000001, 28255.t000002, 27910.t000002, 29100.t000001, 30138.t000141, 32226.t000002, 32276.t000001, 60437.t000002, 35396.t000002, 53638.t000001, 35081.t000001, 30099.t000044, 32226.t000001, 32772.t000001, 31185.t000002, 29738.t000044, 56525.t000002,
29729.t000037, 30771.t000001, 34734.t000001, 31358.t000002, 31725.t000001, 27466.t000001, 30506.t000001, 47025.t000001, 33273.t000002, 34574.t000001, 55571.t000001, 35024.t000001, 31309.t000001, 45030.t000002, 32978.t000001, 33504.t000001, 33296.t000001, 29702.t000012, 50873.t000002, 34235.t000002, 48140.t000001, 36395.t000002, 32284.t000001, 31419.t000001, 29207.t000001,
52471.t000001, 29207.t000002, 54067.t000002, 47690.t000001, 58113.t000002, 30598.t000002, 30170.t000160, 54757.t000002, 28327.t000004, 28072.t000001, 34806.t000001, 32670.t000001, 29805.t000013, 30665.t000001, 29588.t000035, 31457.t000001, 34945.t000001, 34921.t000002, 35853.t000002, 30079.t000013, 42862.t000001, 52154.t000001, 28657.t000020, 30598.t000001, 35805.t000001,
30178.t000019, 44650.t000001, 34462.t000001, 55201.t000002, 34699.t000001, 29933.t000086, 29816.t000002, 49085.t000001, 35107.t000001, 33527.t000001, 39869.t000001, 34323.t000001, 37151.t000001, 50826.t000002, 30454.t000002, 29869.t000021, 31334.t000002, 36019.t000003, 31360.t000001, 54332.t000001, 34589.t000001, 28740.t000003, 49854.t000002, 29162.t000002, 28675.t000002,
44090.t000001, 30020.t000013, 30131.t000175, 34356.t000002, 29238.t000002, 35102.t000002, 52243.t000001, 30712.t000001, 34178.t000001, 31443.t000001, 31222.t000001, 33623.t000002, 28777.t000001, 37471.t000001, 37443.t000002, 28109.t000002, 30310.t000001, 33510.t000001, 29299.t000001, 35958.t000001, 34297.t000002, 30170.t000164, 28596.t000004, 27438.t000001, 29586.t000022,
52102.t000001, 30936.t000003, 31343.t000002, 31391.t000001, 30652.t000002, 34382.t000002, 29794.t000198, 52677.t000001, 51602.t000001, 28596.t000002, 33828.t000002, 34857.t000001, 42091.t000001, 51636.t000002, 35746.t000002, 27473.t000001, 31082.t000002, 36028.t000001, 30730.t000002, 42929.t000001, 27839.t000001, 30440.t000001, 29792.t000004, 35212.t000002, 39114.t000002,
28946.t000002, 33371.t000002, 27960.t000002, 55978.t000001, 55098.t000001, 33387.t000003, 30962.t000001, 47909.t000001, 30138.t000043, 27983.t000005, 30006.t000008, 33382.t000001, 28872.t000015, 30765.t000002, 31960.t000002, 29232.t000003, 30634.t000001, 34658.t000003, 31556.t000002, 47040.t000001, 58479.t000001, 29351.t000001, 27675.t000002, 34605.t000001, 58470.t000001,
27442.t000002, 28356.t000003, 28966.t000009, 35707.t000002, 44852.t000001, 35209.t000001, 37151.t000002, 30967.t000001, 34804.t000001, 54885.t000002, 56861.t000001, 59180.t000001, 29836.t000004, 30926.t000001, 44001.t000002, 40233.t000001, 44876.t000001, 30174.t000292, 27623.t000003, 34235.t000003, 44820.t000001, 34355.t000001, 29758.t000018, 27712.t000003, 33544.t000001,
36412.t000001, 33333.t000002, 29805.t000027, 31334.t000003, 34826.t000002, 31618.t000003, 29736.t000052, 27431.t000011, 35196.t000002, 41315.t000001, 27518.t000001, 29732.t000006, 33264.t000001, 28592.t000006, 31782.t000002, 33429.t000002, 33645.t000002, 34829.t000001, 47132.t000001, 44021.t000001, 44462.t000002, 31885.t000002, 32265.t000001, 29527.t000002, 27914.t000009,
31422.t000003, 30520.t000001, 30190.t000581, 36339.t000001, 28629.t000001, 59109.t000001, 28714.t000005, 28545.t000002, 32055.t000001, 30493.t000002, 28943.t000002, 33220.t000002, 55290.t000001, 34947.t000002, 34270.t000001, 32870.t000002, 32769.t000002, 43366.t000001, 29983.t000124, 27880.t000005, 31101.t000001, 29591.t000002, 27914.t000005, 29100.t000007, 27616.t000002,
28582.t000017, 30561.t000002, 32027.t000002, 34377.t000003, 29603.t000010, 36889.t000002, 32450.t000001, 31969.t000002, 33765.t000002, 30138.t000027, 30128.t000439, 27613.t000003, 31562.t000001, 33108.t000001, 29840.t000013, 29794.t000197, 31409.t000003, 60294.t000002, 27434.t000002, 32679.t000001, 32665.t000001, 30170.t000639, 27431.t000004, 31795.t000001, 31067.t000001,
29411.t000001, 54346.t000001, 52297.t000003, 28382.t000002, 30068.t000069, 28577.t000002, 47401.t000002, 31181.t000001, 30440.t000002, 29917.t000050, 31009.t000001, 31556.t000001, 33605.t000001, 33412.t000002, 27839.t000004, 29629.t000010, 30394.t000001, 49961.t000002, 51138.t000001, 33434.t000001, 36395.t000001, 33500.t000001, 30169.t000335, 27719.t000003, 27645.t000003,
29588.t000008, 33312.t000001, 31468.t000001, 46083.t000001, 56269.t000001, 38390.t000001, 28020.t000002, 31681.t000002, 33377.t000002, 31843.t000001, 44469.t000001, 28714.t000004, 31422.t000002, 27380.t000005, 59950.t000001, 30128.t000214, 30748.t000001, 28872.t000013, 28959.t000005, 54659.t000001, 30421.t000002, 30445.t000002, 38840.t000001, 44849.t000001, 27923.t000003,
29733.t000012, 50526.t000001, 27472.t000008, 33015.t000002, 40849.t000001, 36466.t000002, 33982.t000001, 41139.t000002, 31433.t000001, 30463.t000001, 29129.t000001, 34287.t000001, 29900.t000036, 28872.t000014, 46546.t000001, 34462.t000002, 31627.t000001, 31187.t000002, 30725.t000001, 27446.t000025, 33134.t000001, 29815.t000008, 53833.t000001, 38299.t000001, 60240.t000001,
35094.t000002, 27823.t000002, 39903.t000001, 29176.t000004, 50984.t000001, 30756.t000003, 28506.t000002, 34234.t000001, 34811.t000001, 30683.t000002, 49355.t000002, 27839.t000003, 27444.t000002, 36098.t000001, 27472.t000007, 37835.t000001, 30147.t000296, 51000.t000001, 27431.t000006, 30198.t000018, 29613.t000007, 31973.t000002, 35878.t000002, 35505.t000001, 27810.t000028,
58861.t000001, 32902.t000001, 31976.t000001, 44003.t000001, 50477.t000001, 30042.t000029, 33053.t000002, 28993.t000001, 33481.t000001, 30131.t000418, 29848.t000209, 43328.t000001, 27770.t000002, 35404.t000001, 36054.t000001, 29004.t000002, 42000.t000002, 32236.t000001, 29385.t000003, 56178.t000001, 39417.t000001, 54223.t000001, 57417.t000001, 35465.t000001, 34734.t000002,
36118.t000001, 31478.t000002, 35406.t000001, 40360.t000001, 29801.t000148, 27530.t000006, 31026.t000002, 34424.t000002, 31062.t000001, 34730.t000001, 33297.t000001, 33100.t000001, 27575.t000002, 29737.t000048, 33543.t000001, 60495.t000001, 35885.t000003, 35875.t000001, 36019.t000001, 58580.t000001, 27605.t000002, 60294.t000001, 29071.t000001, 35462.t000001, 31866.t000001,
34719.t000001, 31358.t000001, 29729.t000134, 38030.t000002, 34717.t000001, 28435.t000001, 29801.t000170, 30099.t000068, 34537.t000001, 29126.t000001, 30284.t000001, 30190.t000038, 30246.t000001, 27715.t000006, 35043.t000002, 27605.t000003, 39860.t000002, 29801.t000178, 30061.t000011, 56893.t000001, 31608.t000002, 53642.t000002, 34079.t000001, 30073.t000113, 30426.t000002,
34973.t000001, 32237.t000002, 39934.t000002, 27440.t000002, 34837.t000002, 45999.t000001, 34387.t000001, 28414.t000001, 30068.t000090, 38404.t000001, 32810.t000001, 32625.t000001, 28323.t000001, 31691.t000001, 34442.t000002, 34599.t000001, 30633.t000002, 32999.t000003, 30726.t000002, 33374.t000001, 30147.t000646, 31742.t000001, 29822.t000153, 34340.t000001, 28944.t000002,
40586.t000001, 31925.t000001, 33210.t000003, 29822.t000176, 30487.t000002, 53030.t000002, 35899.t000001, 30078.t000067, 29168.t000023, 33826.t000002, 33264.t000002, 29598.t000011, 27628.t000003, 60098.t000001, 30912.t000001, 36431.t000001, 33632.t000001, 59574.t000001, 27380.t000003, 29673.t000033, 60451.t000001, 35987.t000001, 35730.t000001, 27431.t000007, 34473.t000001,
50522.t000001, 32027.t000001, 29633.t000034, 53642.t000001, 31102.t000001, 29983.t000179, 33451.t000003, 28647.t000002, 40218.t000001, 34975.t000001, 31082.t000001, 27672.t000003, 32299.t000001, 31256.t000001, 27391.t000001, 36186.t000001, 28422.t000001, 58671.t000002, 59152.t000001, 30190.t000101, 36299.t000001, 44410.t000001, 27518.t000003, 31202.t000002, 27489.t000001,
35805.t000002, 34120.t000002, 44090.t000002, 30190.t000552, 35209.t000002, 31343.t000001, 30889.t000001, 28941.t000003, 33390.t000001, 34550.t000002, 38717.t000001, 30204.t000005, 52770.t000001, 30147.t000548, 34882.t000001, 47198.t000001, 46975.t000001, 33804.t000001, 27630.t000001, 29758.t000040, 29619.t000001, 51430.t000002, 53762.t000002, 48175.t000001, 54522.t000001,
28901.t000001, 38390.t000002, 34198.t000002, 31282.t000001, 33960.t000001, 34920.t000002, 32509.t000001, 30766.t000001, 33554.t000002, 54080.t000001, 40979.t000001, 29673.t000049, 43325.t000001, 34890.t000001, 30685.t000002, 27668.t000004, 30128.t000159, 28629.t000012, 29056.t000005, 31270.t000001, 53810.t000001, 44978.t000001, 47455.t000001, 49644.t000001, 29983.t000177,
30128.t000302, 31334.t000001, 31015.t000001, 30170.t000288, 52783.t000002, 31422.t000001, 30076.t000262, 44738.t000001, 31012.t000002, 56647.t000002, 33297.t000002, 28485.t000001, 45681.t000002, 58888.t000002, 32244.t000001, 30138.t000087, 44773.t000002, 51448.t000001, 32276.t000002, 51078.t000001, 27478.t000005, 29176.t000007, 56393.t000001, 32622.t000001, 29883.t000046,
28324.t000012, 48901.t000001, 35197.t000001, 35681.t000001, 28323.t000003, 31058.t000002, 29154.t000004, 48021.t000001, 29610.t000019, 44241.t000001, 30142.t000024, 60395.t000002, 30476.t000001, 43700.t000001, 55223.t000002, 29814.t000018, 30128.t000094, 41498.t000002, 30316.t000001, 33005.t000002, 31193.t000001, 30564.t000001, 56611.t000001, 50082.t000001, 28650.t000007,
28751.t000001, 31293.t000002, 30054.t000010, 28944.t000005, 41369.t000001, 34650.t000001, 30563.t000001, 50029.t000001, 30409.t000002, 37864.t000001, 29711.t000006, 32940.t000001, 27672.t000004, 30170.t000240, 55040.t000002, 31440.t000001, 29830.t000059, 55794.t000001, 34238.t000003, 32556.t000001, 58327.t000002, 28320.t000012, 42993.t000001, 33376.t000001, 50526.t000002,
27812.t000001, 32439.t000001, 29904.t000020, 29439.t000011, 54511.t000001, 59743.t000001, 29026.t000001, 45147.t000001, 32761.t000001, 41348.t000001, 30723.t000001, 30756.t000001, 30426.t000001, 33080.t000001, 30076.t000265, 44360.t000001, 27490.t000002, 59806.t000001, 42000.t000001, 41246.t000001, 35547.t000002, 51011.t000001, 57681.t000001, 30359.t000001, 52297.t000002,
37861.t000002, 30818.t000001, 39803.t000001, 28155.t000002, 59806.t000002, 27477.t000002, 35462.t000002, 28422.t000002, 30162.t000028, 28883.t000020, 29737.t000026, 29848.t000260, 59334.t000002, 33821.t000002, 29447.t000001, 36685.t000001, 34920.t000001, 35868.t000001, 52755.t000001, 41222.t000002, 30726.t000003, 36520.t000001, 29912.t000095, 57218.t000001, 28082.t000004,
31877.t000002, 29354.t000002, 34355.t000002, 29569.t000006, 29207.t000003, 27906.t000003, 28325.t000003, 40709.t000002, 57249.t000001, 34013.t000002, 30128.t000457, 30142.t000025, 28493.t000002, 41299.t000001, 34811.t000002, 31210.t000002, 42789.t000001, 57238.t000002, 34297.t000001, 29927.t000035, 30756.t000002, 29852.t000044, 33566.t000002, 29780.t000005, 35464.t000002,
39802.t000001, 44684.t000002, 28521.t000003, 56611.t000003, 31412.t000001, 50507.t000001, 35944.t000001, 29004.t000004, 34930.t000002, 32864.t000001, 32762.t000001, 58392.t000001, 34024.t000002, 43571.t000001, 50227.t000002, 33496.t000002, 52242.t000001, 33742.t000002, 31379.t000001, 35966.t000001, 52997.t000001, 27473.t000002, 27659.t000001, 30374.t000001, 48992.t000002,
28308.t000001, 31236.t000001, 35885.t000002, 27935.t000001, 59297.t000001, 32759.t000001, 30284.t000002, 33204.t000001, 28043.t000003, 35692.t000001, 32650.t000002, 33053.t000001, 29758.t000010, 29736.t000061, 29341.t000002, 32479.t000001, 56654.t000001, 53553.t000002, 30799.t000002, 44321.t000001, 27645.t000002, 35031.t000001, 30339.t000001, 57925.t000001, 32791.t000001,
39703.t000001, 35108.t000001, 30658.t000001, 58363.t000002, 27653.t000002, 30138.t000084, 29931.t000003, 30156.t000058, 51430.t000001, 33005.t000001, 33275.t000002, 30174.t000410, 50938.t000001, 28421.t000006, 33943.t000001, 29917.t000007, 27472.t000001, 31630.t000001, 28081.t000003, 27567.t000003, 34259.t000002, 29451.t000003, 50332.t000001, 47762.t000001, 37768.t000001,
30937.t000001, 39934.t000001, 28812.t000003, 36019.t000002, 32252.t000001, 32289.t000002, 29908.t000091, 33007.t000001, 29017.t000002, 48823.t000002, 30147.t000412, 28156.t000002, 29904.t000002, 33275.t000001, 28226.t000046, 29759.t000009, 30008.t000013, 29900.t000035, 42870.t000002, 29031.t000006, 27985.t000057, 29782.t000005, 44362.t000001, 33309.t000002, 58666.t000001,
43556.t000001, 30903.t000001, 29351.t000003, 34589.t000002, 32381.t000001, 30057.t000002, 34299.t000001, 34801.t000001, 27444.t000003, 46946.t000001, 27567.t000004, 29986.t000049, 32909.t000002, 34537.t000002, 29026.t000002

Regulon: 29801.t000131 targets
